One subsystem of Gut microbiome atlas model msp_0931, a genome-scale metabolic model of unclassified Clostridiales 5 (metagenomic species pangenome msp_0931): 12 reactions.
The model file names no subsystems; reactions are grouped by the subsystem or pathway that their identifiers have in BiGG, VMH, KEGG or MetaCyc, so a group may be only a fragment of its pathway.

1. NAD+ phosphohydrolase, EC 3.6.1.22, 3.6.1.9
   H2O + NAD -> AMP + Nicotinamide ribonucleotide  (cytosol)

2. ATP:nicotinamide-nucleotide adenylyltransferase, EC 2.7.7.1, 2.7.7.18
   ATP + Nicotinamide ribonucleotide <-> NAD + PPi  (cytosol)

3. Nicotinamide-D-ribonucleotide amidohydrolase, EC 3.5.1.42
   H2O + Nicotinamide ribonucleotide -> NH3 + Nicotinate ribonucleotide  (cytosol)

4. Nicotinate D-ribonucleotide:pyrophosphate phosphoribosyltransferase, EC 2.4.2.11
   PPi + Nicotinate ribonucleotide <-> H+ + PRPP + Niacin  (cytosol)

5. Nicotinate D-ribonucleoside:orthophosphate ribosyltransferase, EC 2.4.2.1
   Phosphate + Nicotinate D-ribonucleoside <-> Niacin + Ribose 1-phosphate  (cytosol)

6. N-Ribosylnicotinamide:orthophosphate ribosyltransferase, EC 2.4.2.1
   Phosphate + N-Ribosylnicotinamide <-> Nicotinamide + Ribose 1-phosphate  (cytosol)

7. Nicotinamide amidohydrolase, EC 3.5.1.19
   H2O + Nicotinamide -> NH3 + Niacin  (cytosol)

8. ATP:nicotinamide-nucleotide adenylyltransferase, EC 2.7.7.1, 2.7.7.18
   ATP + Nicotinate ribonucleotide <-> PPi + Deamido-NAD  (cytosol)

9. Deamido-NAD+:L-glutamine amido-ligase (AMP-forming), EC 6.3.5.1
   H2O + ATP + L-Glutamine + Deamido-NAD -> NAD + PPi + AMP + L-Glutamate  (cytosol)

10. Deamino-NAD+ nucleotidohydrolase, EC 3.6.1.9, 3.6.1.22
   H2O + Deamido-NAD -> AMP + Nicotinate ribonucleotide  (cytosol)

11. ATP:NAD+ 2'-phosphotransferase, EC 2.7.1.23
   ATP + NAD -> NADP + ADP  (cytosol)

12. Pyrazinamidase, EC 3.5.1.-
   H2O + Maleamate -> NH3 + Maleate  (cytosol)

Subsystem: Nicotinate and nicotinamide metabolism